# Lipid metabolism > glycerolipid biosynthesis > phosphatidylcholine > phospho-base N-methyltransferase

Organism: Triticum turgidum
Source: MapMan bin assignment (PLAZA 5.0)

Genes assigned to this bin (4):
TRITD1Av1G206570 TRITD1Bv1G202230 TRITD3Av1G172920 TRITD3Bv1G153520

Identifier: 5.2.5.1
Parent bin: Lipid metabolism > glycerolipid biosynthesis > phosphatidylcholine
